[NiFe] hydrogenase maturation in Deferribacter desulfuricans SSM1

Class: Protein modification. Proteins placed by automatic annotation (unreviewed entries).

Member. Genes: DEFDS_1539 (D3PEH6)
  C-terminal L-cysteinyl-[HypE protein] + carbamoyl phosphate + ATP + H2O = C-terminal S-carboxamide-L-cysteinyl-[HypE protein] + AMP + phosphate + diphosphate + H(+) [RHEA:55636]
